One subsystem of EMBL GEMs Atopostipes suicloacalis DSM 15692, a genome-scale metabolic model of Atopostipes suicloacalis DSM 15692: 4 reactions and 3 genes.
The model file names no subsystems; reactions are grouped by the subsystem or pathway that their identifiers have in BiGG, VMH, KEGG or MetaCyc, so a group may be only a fragment of its pathway.

reaction | equation | compartment | EC | gene rule | PMID
DCMP deaminase | DCMP + H+ + H2O <=> DUMP + Ammonium | cytosol | 3.5.4.12 | WP_073297346.1 | -
Pyrimidine-nucleoside phosphorylase (cytosine) | Cytosine + Alpha-D-Ribose 1-phosphate => Cytidine + Phosphate | cytosol | 2.4.2.2 | WP_084136946.1 | -
ITP:cytidine 5'-phosphotransferase | Cytidine + ITP => CMP + H+ + IDP | cytosol | 2.7.1.48 | WP_073298675.1 | -
Uridine kinase (ITP:Uridine) | ITP + Uridine => H+ + IDP + UMP | cytosol | 2.7.1.48 | WP_073298675.1 | -

Subsystem: Pyrimidine metabolism